MapMan bin: Chromatin organisation > nucleosome remodeling > SWI/SNF chromatin remodeling complexes
Species: Oryza sativa ssp. indica
Database: MapMan bin assignment (PLAZA 5.0)
Identifier: 12.4.1
Parent bin: Chromatin organisation > nucleosome remodeling
Child terms with annotated genes: Chromatin organisation > nucleosome remodeling > SWI/SNF chromatin remodeling complexes > core modules (11); Chromatin organisation > nucleosome remodeling > SWI/SNF chromatin remodeling complexes > BAF-type modules (6); Chromatin organisation > nucleosome remodeling > SWI/SNF chromatin remodeling complexes > plant-specific components (9)

Chromatin organisation > nucleosome remodeling > SWI/SNF chromatin remodeling complexes > core modules (11):
OsR498G0408400500.01, OsR498G0306956300.01, OsR498G1221039900.01, OsR498G0408770300.01, OsR498G0307158500.01, OsR498G1119529300.01, OsR498G0203143700.01, OsR498G0202841400.01, OsR498G0407446700.01, OsR498G0509723200.01, OsR498G0204678100.01

Chromatin organisation > nucleosome remodeling > SWI/SNF chromatin remodeling complexes > BAF-type modules (6):
- OsR498G0306998000.01
- OsR498G0408442900.01
- OsR498G0714412700.01
- OsR498G0916928900.01
- OsR498G0917917800.01
- OsR498G1221568200.01

Chromatin organisation > nucleosome remodeling > SWI/SNF chromatin remodeling complexes > plant-specific components (9):
OsR498G0100258100.01 OsR498G0101504200.01 OsR498G0204997000.01 OsR498G0305449100.01 OsR498G0307404300.01 OsR498G0408876500.01 OsR498G0714738100.01 OsR498G1018414400.01 OsR498G1019190200.01
